One subsystem of EMBL GEMs Micromonospora pattaloongensis DSM 45245, a genome-scale metabolic model of Micromonospora pattaloongensis DSM 45245: 6 reactions and 6 genes.
The model file names no subsystems; reactions are grouped by the subsystem or pathway that their identifiers have in BiGG, VMH, KEGG or MetaCyc, so a group may be only a fragment of its pathway.

1. Benzyl alcohol dehydrogenase, EC 1.1.1.90
   NAD+ + Benzyl alcohol <-> H+ + NADH + Benzaldehyde  (cytosol)
   Genes: WP_091555487.1

2. Benzaldehyde dehydrogenase, EC 1.2.1.29
   H2O + NAD+ + Benzaldehyde -> 2 H+ + NADH + Benzoate  (cytosol)
   Genes: WP_091554084.1 or WP_091555081.1

3. Succinyl:benzoate CoA transferase
   4 H+ + Succinyl-CoA + Benzoate <-> Succinate + Benzoyl-CoA  (cytosol)

4. Succinyl:4-hydroxybenzoate CoA transferase
   4-Hydroxybenzoate + Succinyl-CoA <-> Succinate + 4 hydroxybenoyl CoA  (cytosol)

5. 4-hydroxybenzoylCoA reducatse
   6 H+ + 4 hydroxybenoyl CoA + Ferredoxin (reduced form 4:2) -> H2O + Benzoyl-CoA + Ferredoxin (oxidized form 4:2)  (cytosol)
   Genes: WP_091558953.1 and WP_091558956.1 and WP_091558959.1

6. VNDH 2, EC 1.2.1.64
   H2O + NAD+ + 4-Hydroxybenzaldehyde -> 4-Hydroxybenzoate + 2 H+ + NADH  (cytosol)
   Genes: WP_091555081.1

Genes: WP_091558953.1, WP_091558956.1, WP_091558959.1, WP_091555487.1, WP_091554084.1, WP_091555081.1

Subsystem: Aromatic Compound degradation